One subsystem of EMBL GEMs Treponema putidum OMZ 758, a genome-scale metabolic model of Treponema putidum OMZ 758: 3 reactions and 1 gene.
The model file names no subsystems; reactions are grouped by the subsystem or pathway that their identifiers have in BiGG, VMH, KEGG or MetaCyc, so a group may be only a fragment of its pathway.

1. 5 deoxyribos 5 ylhomocysteinase, EC 4.4.1.21
   H2O + S-Ribosyl-L-homocysteine → L-Homocysteine + D-Ribose  (cytosol)

2. L methionine R oxide reductase  trdrd
   Reduced thioredoxin + L methionine R oxide → H2O + L-Methionine + Oxidized thioredoxin  (cytosol)
   Genes: WP_044978517.1

3. L methionine R oxide  H2O2
   Hydrogen peroxide + L-Methionine → H2O + L methionine R oxide  (cytosol)
   Genes: WP_044978517.1

Subsystem: Amino acids and related molecules